Pathway: Vitamin B6 metabolism - Rhodococcus oxybenzonivorans
KEGG pathway roz00750
Organism: Rhodococcus oxybenzonivorans (Prokaryotes > Bacteria > Actinomycetota > Rhodococcus)
Projected from a reference pathway through KEGG orthologs, so not all of it need apply to this organism.
Class: Metabolism > Metabolism of cofactors and vitamins

Reactions:
- 2-Oxo-3-hydroxy-4-phosphobutanoate <=> O-Phospho-4-hydroxy-L-threonine. O-Phospho-4-hydroxy-L-threonine + 2-Oxoglutarate <=> 2-Oxo-3-hydroxy-4-phosphobutanoate + L-Glutamate (R05085, EC 2.6.1.52). Catalysed by phosphoserine aminotransferase: CBI38_06545.
- Pyridoxine phosphate => Pyridoxal phosphate. Pyridoxine phosphate + Oxygen <=> Hydrogen peroxide + Pyridoxal phosphate (R00278, EC 1.4.3.5). Catalysed by pyridoxamine 5'-phosphate oxidase: CBI38_06555, CBI38_22625.
- D-Ribose 5-phosphate + D-Glyceraldehyde 3-phosphate + L-Glutamine => Pyridoxal phosphate. D-Ribose 5-phosphate + D-Glyceraldehyde 3-phosphate + L-Glutamine <=> Pyridoxal phosphate + L-Glutamate + 3 H2O + Orthophosphate (R10089, EC 4.3.3.6). Catalysed by pyridoxal 5'-phosphate synthase pdxS subunit: CBI38_16900, CBI38_30210; pyridoxal 5'-phosphate synthase pdxT subunit: CBI38_16875.
- O-Phospho-4-hydroxy-L-threonine => 4-Hydroxy-L-threonine. O-Phospho-4-hydroxy-L-threonine + H2O <=> 4-Hydroxy-L-threonine + Orthophosphate (R05086, EC 4.2.3.1). Catalysed by threonine synthase: CBI38_10545.
- Pyridoxine <=> Pyridoxal. Pyridoxine + Oxygen <=> Pyridoxal + Hydrogen peroxide (R01711, EC 1.4.3.5). Catalysed by pyridoxamine 5'-phosphate oxidase: CBI38_06555, CBI38_22625.
- Pyridoxamine phosphate => Pyridoxal phosphate. Pyridoxamine phosphate + H2O + Oxygen <=> Pyridoxal phosphate + Ammonia + Hydrogen peroxide (R00277, EC 1.4.3.5). Catalysed by pyridoxamine 5'-phosphate oxidase: CBI38_06555, CBI38_22625.
- Pyridoxamine <=> Pyridoxal. Pyridoxamine + H2O + Oxygen <=> Pyridoxal + Ammonia + Hydrogen peroxide (R01710, EC 1.4.3.5). Catalysed by pyridoxamine 5'-phosphate oxidase: CBI38_06555, CBI38_22625.

Compounds on the reference map, across all species:
Pyridoxal phosphate; L-Glutamine; D-Ribose 5-phosphate; D-Glyceraldehyde 3-phosphate; Succinate semialdehyde; Pyridoxal; Glycolaldehyde; D-Erythrose 4-phosphate; Pyridoxine; Pyridoxamine; Pyridoxine phosphate; Pyridoxamine phosphate; 4-Pyridoxate; 4-Pyridoxolactone; 2-(Acetamidomethylene)succinate; 3-Hydroxy-2-methylpyridine-5-carboxylate; 4-Phospho-D-erythronate; 2-(Hydroxymethyl)-4-oxobutanoate; 3-Hydroxy-2-methylpyridine-4,5-dicarboxylate; 2-(Hydroxymethyl)-3-(acetamidomethylene)succinate; 3-Hydroxy-4-hydroxymethyl-2-methylpyridine-5-carboxylate; 2-Methyl-3-hydroxy-5-formylpyridine-4-carboxylate; Isopyridoxal; 5-Pyridoxolactone; 2-Oxo-3-hydroxy-4-phosphobutanoate; O-Phospho-4-hydroxy-L-threonine; 4-Hydroxy-L-threonine; 2-Amino-3-oxo-4-phosphonooxybutyrate; 3-Amino-2-oxopropyl phosphate

Modules complete in this genome:
- Pyridoxal phosphate biosynthesis, R5P + glyceraldehyde-3P + glutamine => pyridoxal-P (M00916)

Related pathways:
- Glycolysis / Gluconeogenesis; Pentose phosphate pathway; Glyoxylate and dicarboxylate metabolism; Butanoate metabolism; Thiamine metabolism
